Organism: Petrocella atlantisensis. Proteins placed by automatic annotation (unreviewed entries).

Sub-pathway: N(2)-acetyl-L-ornithine from L-glutamate
Step 1 of 4: amino-acid N-acetyltransferase (EC 2.3.1.1); glutamate N-acetyltransferase (EC 2.3.1.35). Genes: argJ (PATL70BA_2953, A0A3P7PFP2)
  L-glutamate + acetyl-CoA = N-acetyl-L-glutamate + CoA + H(+) [RHEA:24292]
  N(2)-acetyl-L-ornithine + L-glutamate = N-acetyl-L-glutamate + L-ornithine [RHEA:15349]
Step 2 of 4: acetylglutamate kinase (EC 2.7.2.8). Genes: argB (PATL70BA_2954, A0A3P7P0F5)
  N-acetyl-L-glutamate + ATP = N-acetyl-L-glutamyl 5-phosphate + ADP [RHEA:14629]
Step 3 of 4: N-acetyl-gamma-glutamyl-phosphate reductase (EC 1.2.1.38). Genes: argC (PATL70BA_3159, A0A3P7P6B3)
  N-acetyl-L-glutamate 5-semialdehyde + phosphate + NADP(+) = N-acetyl-L-glutamyl 5-phosphate + NADPH + H(+) [RHEA:21588]
Step 4 of 4: acetylornithine transaminase (EC 2.6.1.11). Genes: argD (PATL70BA_2955, A0A3P7P106)
  N(2)-acetyl-L-ornithine + 2-oxoglutarate = N-acetyl-L-glutamate 5-semialdehyde + L-glutamate [RHEA:18049]

Sub-pathway: carbamoyl phosphate from bicarbonate
Step 1 of 1: carbamoyl-phosphate synthase (glutamine-hydrolyzing) (EC 6.3.5.5). Genes: pyrAA (PATL70BA_0979, A0A3P7NVE9), pyrAA (PATL70BA_2956, A0A3P7S1Z2)
  hydrogencarbonate + L-glutamine + 2 ATP + H2O = carbamoyl phosphate + L-glutamate + 2 ADP + phosphate + 2 H(+) [RHEA:18633]
  L-glutamine + H2O = L-glutamate + NH4(+) [RHEA:15889]
Step 1 of 1: carbamoyl-phosphate synthase (glutamine-hydrolyzing) (EC 6.3.5.5); carbamoyl-phosphate synthase (ammonia) (EC 6.3.4.16). Genes: pyrAB (PATL70BA_0978, A0A3P7NUM8), pyrAB (PATL70BA_2957, A0A3P7PZ72)
  hydrogencarbonate + L-glutamine + 2 ATP + H2O = carbamoyl phosphate + L-glutamate + 2 ADP + phosphate + 2 H(+) [RHEA:18633]
  hydrogencarbonate + NH4(+) + 2 ATP = carbamoyl phosphate + 2 ADP + phosphate + 2 H(+) [RHEA:18029]

Sub-pathway: L-arginine from L-ornithine and carbamoyl phosphate
Step 2 of 3: argininosuccinate synthase (EC 6.3.4.5). Genes: argG (PATL70BA_2951, A0A3P7Q0C5)
  L-citrulline + L-aspartate + ATP = 2-(N(omega)-L-arginino)succinate + AMP + diphosphate + H(+) [RHEA:10932]
Step 3 of 3: argininosuccinate lyase (EC 4.3.2.1). Genes: argH (PATL70BA_2950, A0A3P7P5L5)
  2-(N(omega)-L-arginino)succinate = fumarate + L-arginine [RHEA:24020]

Not placed at a step:
Other members. Genes: argR (PATL70BA_0012, A0A3P7PMP4)

Pathway: L-arginine biosynthesis (amino-acid biosynthesis) in Petrocella atlantisensis.
